Methylamine degradation in Lutimaribacter pacificus

Class: One-carbon metabolism. Proteins placed by automatic annotation (unreviewed entries).

Other members. Genes: SAMN05444142_1138 (A0A1H0MGQ6)
